Polypeptide chain elongation in Trichoderma asperellum CBS 433.97

Class: Protein biosynthesis. Proteins placed by automatic annotation (unreviewed entries).

Member. Genes: M441DRAFT_35803 (A0A2T3ZFC0)
  ATP + H2O = ADP + phosphate + H(+) [RHEA:13065]
Other members. Genes: MEF1 (M441DRAFT_200334, A0A2T3YYW2)
